phosphatidylcholine biosynthesis I in Globisporangium ultimum
Subsystem of 16bestgem Pythium ultimum, a genome-scale metabolic model of Globisporangium ultimum. It holds 3 reactions and 12 genes.

1. ATP:choline phosphotransferase (CHOLINE-KINASE-RXN)
   choline + ATP => H+ + phosphocholine + ADP  (cytosol)
   Genes: (PYU1_T006542) or (PYU1_T013087) or (PYU1_T009126)

2. CTP:choline-phosphate cytidylyltransferase (2.7.7.15-RXN)
   CTP + phosphocholine + H+ => CDP-choline + diphosphate  (cytosol)
   Genes: (PYU1_T007936 and PYU1_T007934) or (PYU1_T014846) or (PYU1_T001757)

3. diacylglycerol cholinephosphotransferase (RXN-5781)
   a 1,2-diacyl-sn-glycerol + CDP-choline <=> a phosphatidylcholine + CMP + H+  (cytosol)
   Genes: (PYU1_T010184) or (PYU1_T010983) or (PYU1_T008371 and PYU1_T005570) or (PYU1_T010985)

Genes: PYU1_T007936, PYU1_T007934, PYU1_T014846, PYU1_T001757, PYU1_T006542, PYU1_T013087, PYU1_T009126, PYU1_T010184, PYU1_T010983, PYU1_T008371, PYU1_T005570, PYU1_T010985